Methylglyoxal degradation in Caballeronia arationis

Class: Secondary metabolite metabolism. Proteins placed by automatic annotation (unreviewed entries).

Sub-pathway: (R)-lactate from methylglyoxal
Step 1 of 2: lactoylglutathione lyase (EC 4.4.1.5). Genes: SAMN05446927_3769 (A0A7Z7I832)
  (R)-S-lactoylglutathione = methylglyoxal + glutathione [RHEA:19069]
Step 2 of 2: hydroxyacylglutathione hydrolase (EC 3.1.2.6). Genes: gloB (SAMN05446927_4366, A0A7Z7I885)
  an S-(2-hydroxyacyl)glutathione + H2O = a 2-hydroxy carboxylate + glutathione + H(+) [RHEA:21864]
